# Peptidoglycan biosynthesis - Terrihabitans soli
KEGG pathway tso00550
Organism: Terrihabitans soli (Prokaryotes > Bacteria > Alphaproteobacteria > Terrihabitans)
The steps and any description are KEGG's general ones. This genome's genes are matched to them by orthology.
Class: Metabolism > Glycan biosynthesis and metabolism

Peptidoglycan is a macromolecule made of long aminosugar strands cross-linked by short peptides. It forms the cell wall in bacteria surrounding the cytoplasmic membrane. The glycan strands are typically comprised of repeating N-acetylglucosamine (GlcNAc) and N-acetylmuramic acid (MurNAc) disaccharides. Each MurNAc is linked to a peptide of three to five amino acid residues. Disaccharide subunits are first assembled on the cytoplasmic side of the bacterial membrane on a polyisoprenoid anchor (lipid I and II). Polymerization of disaccharide subunits by transglycosylases and cross-linking of glycan strands by transpeptidases occur on the other side of the membrane. Bacterial cell wall biosynthesis inhibitors form a major class of antibiotics.

Reactions:
  UDP-N-acetyl-alpha-D-glucosamine => UDP-N-acetyl-3-(1-carboxyvinyl)-D-glucosamine. Phosphoenolpyruvate + UDP-N-acetyl-alpha-D-glucosamine <=> UDP-N-acetyl-3-(1-carboxyvinyl)-D-glucosamine + Orthophosphate (R00660, EC 2.5.1.7). Catalysed by UDP-N-acetylglucosamine 1-carboxyvinyltransferase: murA (IZ6_26140).
  UDP-N-acetyl-3-(1-carboxyvinyl)-D-glucosamine => UDP-N-acetylmuramate. UDP-N-acetylmuramate + NAD+ <=> UDP-N-acetyl-3-(1-carboxyvinyl)-D-glucosamine + NADH + H+ (R03191, EC 1.3.1.98). Catalysed by UDP-N-acetylmuramate dehydrogenase: murB (IZ6_21460).
  UDP-N-acetylmuramate => UDP-N-acetylmuramoyl-L-alanine. ATP + UDP-N-acetylmuramate + L-Alanine <=> ADP + Orthophosphate + UDP-N-acetylmuramoyl-L-alanine (R03193, EC 6.3.2.8). Catalysed by UDP-N-acetylmuramate--alanine ligase: murC (IZ6_21470).
  UDP-N-acetylmuramoyl-L-alanine => UDP-N-acetylmuramoyl-L-alanyl-D-glutamate. ATP + UDP-N-acetylmuramoyl-L-alanine + D-Glutamate <=> ADP + Orthophosphate + UDP-N-acetylmuramoyl-L-alanyl-D-glutamate (R02783, EC 6.3.2.9). Catalysed by UDP-N-acetylmuramoylalanine--D-glutamate ligase: murD (IZ6_21500).
  UDP-N-acetylmuramoyl-L-alanyl-gamma-D-glutamyl-L-lysine + D-Alanyl-D-alanine => UDPMurNAc(oyl-L-Ala-D-gamma-Glu-L-Lys-D-Ala-D-Ala). ATP + UDP-N-acetylmuramoyl-L-alanyl-gamma-D-glutamyl-L-lysine + D-Alanyl-D-alanine <=> ADP + Orthophosphate + UDPMurNAc(oyl-L-Ala-D-gamma-Glu-L-Lys-D-Ala-D-Ala) (R04573, EC 6.3.2.10). Catalysed by UDP-N-acetylmuramoyl-tripeptide--D-alanyl-D-alanine ligase: murF (IZ6_21520).
  UDPMurNAc(oyl-L-Ala-D-gamma-Glu-L-Lys-D-Ala-D-Ala) + di-trans,poly-cis-Undecaprenyl phosphate => MurAc(oyl-L-Ala-D-gamma-Glu-L-Lys-D-Ala-D-Ala)-diphospho-undecaprenol. UDPMurNAc(oyl-L-Ala-D-gamma-Glu-L-Lys-D-Ala-D-Ala) + di-trans,poly-cis-Undecaprenyl phosphate <=> UMP + MurAc(oyl-L-Ala-D-gamma-Glu-L-Lys-D-Ala-D-Ala)-diphospho-undecaprenol (R05629, EC 2.7.8.13). Catalysed by phospho-N-acetylmuramoyl-pentapeptide-transferase: mraY (IZ6_21510).
  MurAc(oyl-L-Ala-D-gamma-Glu-L-Lys-D-Ala-D-Ala)-diphospho-undecaprenol => Undecaprenyl-diphospho-N-acetylmuramoyl-(N-acetylglucosamine)-L-alanyl-gamma-D-glutamyl-L-lysyl-D-alanyl-D-alanine. MurAc(oyl-L-Ala-D-gamma-Glu-L-Lys-D-Ala-D-Ala)-diphospho-undecaprenol + UDP-N-acetyl-alpha-D-glucosamine <=> Undecaprenyl-diphospho-N-acetylmuramoyl-(N-acetylglucosamine)-L-alanyl-gamma-D-glutamyl-L-lysyl-D-alanyl-D-alanine + UDP (R05662, EC 2.4.1.227). Catalysed by UDP-N-acetylglucosamine--N-acetylmuramyl-(pentapeptide) pyrophosphoryl-undecaprenol N-acetylglucosamine transferase: murG (IZ6_21480).
  UDP-N-acetylmuramoyl-L-alanyl-D-glutamate => UDP-N-acetylmuramoyl-L-alanyl-gamma-D-glutamyl-meso-2,6-diaminopimelate. ATP + UDP-N-acetylmuramoyl-L-alanyl-D-glutamate + meso-2,6-Diaminoheptanedioate <=> ADP + Orthophosphate + UDP-N-acetylmuramoyl-L-alanyl-gamma-D-glutamyl-meso-2,6-diaminopimelate (R02788, EC 6.3.2.13). Catalysed by UDP-N-acetylmuramoyl-L-alanyl-D-glutamate--2,6-diaminopimelate ligase: murE (IZ6_21530).
  UDP-N-acetylmuramoyl-L-alanyl-gamma-D-glutamyl-meso-2,6-diaminopimelate + D-Alanyl-D-alanine => UDP-N-acetylmuramoyl-L-alanyl-D-glutamyl-6-carboxy-L-lysyl-D-alanyl-D-alanine. ATP + UDP-N-acetylmuramoyl-L-alanyl-gamma-D-glutamyl-meso-2,6-diaminopimelate + D-Alanyl-D-alanine <=> ADP + Orthophosphate + UDP-N-acetylmuramoyl-L-alanyl-D-glutamyl-6-carboxy-L-lysyl-D-alanyl-D-alanine (R04617, EC 6.3.2.10). Catalysed by UDP-N-acetylmuramoyl-tripeptide--D-alanyl-D-alanine ligase: murF.
  UDP-N-acetylmuramoyl-L-alanyl-D-glutamyl-6-carboxy-L-lysyl-D-alanyl-D-alanine + di-trans,poly-cis-Undecaprenyl phosphate => Undecaprenyl-diphospho-N-acetylmuramoyl-L-alanyl-D-glutamyl-meso-2,6-diaminopimeloyl-D-alanyl-D-alanine. UDP-N-acetylmuramoyl-L-alanyl-D-glutamyl-6-carboxy-L-lysyl-D-alanyl-D-alanine + di-trans,poly-cis-Undecaprenyl phosphate <=> UMP + Undecaprenyl-diphospho-N-acetylmuramoyl-L-alanyl-D-glutamyl-meso-2,6-diaminopimeloyl-D-alanyl-D-alanine (R05630, EC 2.7.8.13). Catalysed by phospho-N-acetylmuramoyl-pentapeptide-transferase: mraY.
  Undecaprenyl-diphospho-N-acetylmuramoyl-L-alanyl-D-glutamyl-meso-2,6-diaminopimeloyl-D-alanyl-D-alanine => Undecaprenyl-diphospho-N-acetylmuramoyl-(N-acetylglucosamine)-L-alanyl-D-glutamyl-meso-2,6-diaminopimeloyl-D-alanyl-D-alanine. Undecaprenyl-diphospho-N-acetylmuramoyl-L-alanyl-D-glutamyl-meso-2,6-diaminopimeloyl-D-alanyl-D-alanine + UDP-N-acetyl-alpha-D-glucosamine <=> Undecaprenyl-diphospho-N-acetylmuramoyl-(N-acetylglucosamine)-L-alanyl-D-glutamyl-meso-2,6-diaminopimeloyl-D-alanyl-D-alanine + UDP (R05032, EC 2.4.1.227). Catalysed by UDP-N-acetylglucosamine--N-acetylmuramyl-(pentapeptide) pyrophosphoryl-undecaprenol N-acetylglucosamine transferase: murG.
  UDP-N-acetyl-3-(1-carboxyvinyl)-D-glucosamine => UDP-N-acetylmuramate. UDP-N-acetylmuramate + NADP+ <=> UDP-N-acetyl-3-(1-carboxyvinyl)-D-glucosamine + NADPH + H+ (R03192, EC 1.3.1.98). Catalysed by UDP-N-acetylmuramate dehydrogenase: murB.
  D-Alanine <=> D-Alanyl-D-alanine. ATP + 2 D-Alanine <=> ADP + Orthophosphate + D-Alanyl-D-alanine (R01150, EC 6.3.2.4). Catalysed by D-alanine-D-alanine ligase: ddl (IZ6_21450).
  trans,trans-Farnesyl diphosphate => di-trans,poly-cis-Undecaprenyl diphosphate. trans,trans-Farnesyl diphosphate + 8 Isopentenyl diphosphate <=> di-trans,poly-cis-Undecaprenyl diphosphate + 8 Diphosphate (R06447, EC 2.5.1.31). Catalysed by undecaprenyl diphosphate synthase: uppS (IZ6_15040).
  di-trans,poly-cis-Undecaprenyl diphosphate => di-trans,poly-cis-Undecaprenyl phosphate. di-trans,poly-cis-Undecaprenyl diphosphate + H2O <=> di-trans,poly-cis-Undecaprenyl phosphate + Orthophosphate (R05627, EC 3.6.1.27). Catalysed by undecaprenyl-diphosphatase: uppP (IZ6_28020); undecaprenyl-diphosphatase: IZ6_20260.

Other genes on the map:
  mtgA (IZ6_00940): monofunctional biosynthetic peptidoglycan transglycosylase [K03814; EC 2.4.99.28]
  IZ6_10130: penicillin-binding protein [K05366; EC 2.4.99.28, 3.4.16.4]
  mrcA (IZ6_18300): penicillin-binding protein [K05366; EC 2.4.99.28, 3.4.16.4]
  pbpC (IZ6_31370): penicillin-binding protein [K05366; EC 2.4.99.28, 3.4.16.4]
  IZ6_09800: penicillin-binding protein 1C [K05367; EC 2.4.99.28]
  IZ6_21540: penicillin-binding protein [K03587; EC 3.4.16.4]
  IZ6_17350: D-alanyl-D-alanine carboxypeptidase [K07258; EC 3.4.16.4]
